AGORA2 Mobiluncus curtisii ATCC 51333: Reactions with no subsystem
Organism: Mobiluncus curtisii ATCC 51333
1 reaction.

1. bio1
   0.0079397 10-Formyltetrahydrofolate + 0.0079397 2-Demethylmenaquinone 8 + 0.0079397 5-Methyltetrahydrofolate + 0.0079397 acyl carrier protein + 0.0018061 Peptidoglycan polymer (n subunits) + 0.0079397 Adenosylcobalamin + 0.0018061 Anteisoheptadecanoyllipoteichoic acid (n=24), linked, unsubstituted + 0.0018061 Anteisoheptadecanoyllipoteichoic acid (n=24), linked, N-acetyl-D-glucosamine + 0.0018061 Anteisoheptadecanoyllipoteichoic acid (n=24), linked, D-alanine substituted + 0.0018061 Anteisoheptadecanoyllipoteichoic acid (n=24), linked, glucose substituted + 0.26756 L-alanine + 0.0079397 S-Adenosyl-L-methionine + 0.1934 L-arginine + 0.14833 L-asparagine + 0.14833 L-aspartate + 41.2914 ATP + 0.0079397 calcium(2+) + 0.0079397 Chloride + 0.0085871 cardiolipin (tetraoctadecanoyl, n-C18:0) + 0.0085871 cardiolipin (14-methyl-hexadecanoyl, anteiso-C17) + 0.0085871 cardiolipin (15-methyl-hexadecanoyl, iso-C17) + 0.0079397 CoA + 0.0079397 Co2+ + 0.026124 CTP + 0.0079397 Cu2+ + 0.056954 L-cysteine + 0.011877 dATP + 0.014994 dCTP + 0.014994 dGTP + DNA replication + 0.011877 dTTP + 0.0079397 FAD + 0.0079397 Fe2+ + 0.0079397 Fe3+ + 0.261 L-glutamine + 0.261 L-glutamate + 0.40933 Glycine + 0.0018061 glycerol teichoic acid (n=45), linked, unsubstituted + 0.0018061 glycerol teichoic acid (n=45), linked, D-ala substituted + 0.0018061 glycerol teichoic acid (n=45), linked, glucose substituted + 0.0079397 Reduced glutathione + 0.042403 GTP + 41.257 H+ + 0.081948 L-histidine + 0.0018061 Isoheptadecanoyllipoteichoic acid (n=24), linked, unsubstituted + 0.0018061 Isoheptadecanoyllipoteichoic acid (n=24), linked, N-acetyl-D-glucosamine + 0.0018061 Isoheptadecanoyllipoteichoic acid (n=24), linked, D-alanine substituted + 0.0018061 Isoheptadecanoyllipoteichoic acid (n=24), linked, glucose substituted + 0.27043 L-isoleucine + 0.0079397 potassium + 0.34746 L-leucine + 0.3237 L-lysine + 0.1135 L-methionine + 0.0079397 magnesium + 0.0079397 Mn2+ + 0.0079397 Menaquinone 8 + 0.0079397 NAD+ + 0.0079397 NADP+ + 0.0085871 phosphatidylethanolamine (dioctadecanoyl, n-C18:0) + 0.0085871 Phosphatidylethanolamine (14-methyl-hexadecanoyl, anteiso-C17) + 0.0085871 Phosphatidylethanolamine (15-methyl-hexadecanoyl, iso-C17) + 0.0085871 Phosphatidylglycerol (dioctadecanoyl, n-C18:0) + 0.0085871 Phosphatidylglycerol (14-methyl-hexadecanoyl, anteiso-C17) + 0.0085871 Phosphatidylglycerol (15-methyl-hexadecanoyl, iso-C17) + 0.17619 L-phenylalanine + 0.0079397 Protoheme + 0.16103 L-proline + Protein biosynthesis + 0.0079397 Putrescine + 0.0079397 Pyridoxal 5-phosphate + 0.0079397 Ubiquinone-8 + 0.0079397 Riboflavin + RNA transcription + 0.21675 L-serine + 0.0079397 Siroheme + 0.0079397 sulfate + 0.0079397 Spermidine + 0.0018061 Stearoyllipoteichoic acid (n=24), linked, unsubstituted + 0.0018061 Stearoyllipoteichoic acid (n=24), linked, N-acetyl-D-glucosamine + 0.0018061 Stearoyllipoteichoic acid (n=24), linked, D-alanine substituted + 0.0018061 Stearoyllipoteichoic acid (n=24), linked, glucose substituted + 0.0018061 minor teichoic acid (acetylgalactosamine glucose phosphate, n=30) + 0.0079397 5,6,7,8-Tetrahydrofolate + 0.0079397 Thiamine diphosphate + 0.18684 L-threonine + 0.054496 L-tryptophan + 0.11104 L-tyrosine + 0.0018061 Undecaprenyl diphosphate + 0.001806 UDP-D-glucuronate + 0.028225 UTP + 0.30772 L-valine + 0.0079397 Zinc -> 0.0072242 Peptidoglycan polymer (n-1 subunits) + 41.257 ADP + 0.0079397 apoprotein + Produced biomass + 0.0079397 Cobinamide + 0.0079397 5,6-Dimethylbenzimidazole + 45.354 H2O + 41.2491 phosphate + 0.18489 Diphosphate  (cytoplasm)